LOC_Os03g55080 targets
Oryza sativa Japonica Group, PlantRegMap

Genes with the motif in their promoter (681):
LOC_Os07g39210, LOC_Os03g63090, LOC_Os06g24420, LOC_Os01g08170, LOC_Os02g57760, LOC_Os11g08550, LOC_Os11g15220, LOC_Os10g36500, LOC_Os02g34930, LOC_Os10g40490, LOC_Os09g17329, LOC_Os11g14390, LOC_Os05g33590, LOC_Os07g09020, LOC_Os08g01140, LOC_Os03g13590, LOC_Os05g04740, LOC_Os01g52120, LOC_Os12g02340, LOC_Os08g32870, LOC_Os01g59750, LOC_Os01g67054, LOC_Os12g41210, LOC_Os02g13650, LOC_Os10g09500,
LOC_Os11g15300, LOC_Os04g23410, LOC_Os02g15100, LOC_Os07g42430, LOC_Os12g27480, LOC_Os04g09590, LOC_Os11g07000, LOC_Os02g32900, LOC_Os04g52780, LOC_Os08g05480, LOC_Os10g37110, LOC_Os09g05050, LOC_Os06g09250, LOC_Os08g14810, LOC_Os02g12050, LOC_Os10g34000, LOC_Os06g02790, LOC_Os09g12840, LOC_Os02g17170, LOC_Os02g35210, LOC_Os02g34120, LOC_Os11g34920, LOC_Os11g34350, LOC_Os08g30080, LOC_Os01g63810,
LOC_Os08g17810, LOC_Os02g13040, LOC_Os07g49370, LOC_Os12g39660, LOC_Os07g07760, LOC_Os03g05040, LOC_Os05g04930, LOC_Os11g43480, LOC_Os08g08190, ChrSy.fgenesh.gene.65, LOC_Os07g05610, LOC_Os11g10240, LOC_Os06g44320, LOC_Os10g33210, LOC_Os10g02644, LOC_Os05g30940, LOC_Os11g44440, LOC_Os10g40740, LOC_Os12g08410, LOC_Os01g25030, LOC_Os05g49870, LOC_Os10g38930, LOC_Os08g09590, LOC_Os11g07670, LOC_Os07g07160,
LOC_Os07g07715, LOC_Os04g18540, LOC_Os05g03060, LOC_Os07g28960, LOC_Os06g32320, LOC_Os02g44132, LOC_Os08g05340, LOC_Os11g10180, LOC_Os07g31190, LOC_Os06g34450, LOC_Os01g07212, LOC_Os08g13050, LOC_Os11g28530, LOC_Os05g34220, LOC_Os09g14580, LOC_Os06g43410, LOC_Os09g15480, LOC_Os04g44260, LOC_Os01g73514, LOC_Os03g59080, LOC_Os04g52210, LOC_Os02g29730, LOC_Os03g50130, LOC_Os05g14710, LOC_Os01g15010,
LOC_Os04g29760, LOC_Os02g32690, LOC_Os10g34020, LOC_Os03g24450, LOC_Os03g43500, LOC_Os03g52330, LOC_Os11g11920, LOC_Os06g45950, LOC_Os04g58020, LOC_Os12g43550, LOC_Os02g16740, LOC_Os07g03600, LOC_Os04g48020, LOC_Os09g19900, LOC_Os02g30140, LOC_Os08g37480, LOC_Os10g31990, LOC_Os09g14920, LOC_Os06g38070, LOC_Os02g11870, LOC_Os05g22680, LOC_Os12g41090, LOC_Os06g01890, LOC_Os08g01110, LOC_Os01g60050,
LOC_Os02g45890, LOC_Os06g38660, LOC_Os09g39160, LOC_Os03g58260, LOC_Os11g44310, LOC_Os03g24170, LOC_Os06g09090, LOC_Os03g09970, LOC_Os11g05030, LOC_Os10g12160, LOC_Os12g29700, LOC_Os01g27230, LOC_Os09g37180, LOC_Os10g42620, LOC_Os02g01890, LOC_Os01g59970, LOC_Os06g04000, ChrUn.fgenesh.gene.93, LOC_Os05g02390, LOC_Os07g37270, LOC_Os07g44800, LOC_Os05g11610, LOC_Os12g38210, LOC_Os07g02600, LOC_Os11g41875,
LOC_Os01g49370, LOC_Os05g28404, LOC_Os07g45330, LOC_Os04g08310, LOC_Os08g08340, LOC_Os06g16640, LOC_Os03g29920, LOC_Os11g34340, LOC_Os12g31790, LOC_Os03g44560, LOC_Os11g33394, LOC_Os05g50720, LOC_Os09g37110, LOC_Os01g20730, LOC_Os01g52110, LOC_Os12g07820, LOC_Os12g16540, LOC_Os05g02110, LOC_Os08g09320, LOC_Os11g41590, LOC_Os01g11700, LOC_Os07g04440, LOC_Os10g42550, LOC_Os08g06130, LOC_Os07g40224,
LOC_Os12g44260, LOC_Os01g34910, LOC_Os03g48370, LOC_Os05g44640, LOC_Os03g57270, LOC_Os12g12310, LOC_Os09g15560, LOC_Os11g37110, WRKY51, LOC_Os10g31460, LOC_Os04g34984, LOC_Os05g19090, LOC_Os01g03220, LOC_Os08g06490, LOC_Os04g32840, LOC_Os11g29350, LOC_Os01g09080, LOC_Os05g43590, LOC_Os08g05830, LOC_Os06g31120, LOC_Os11g33410, LOC_Os06g08190, LOC_Os10g40470, LOC_Os02g14510, LOC_Os12g37510,
LOC_Os06g04600, LOC_Os02g45040, LOC_Os05g08280, LOC_Os11g29710, LOC_Os05g08540, LOC_Os05g12280, LOC_Os12g43150, LOC_Os03g26980, LOC_Os02g53430, LOC_Os10g01530, LOC_Os02g11930, LOC_Os11g18450, LOC_Os11g11550, LOC_Os04g23600, LOC_Os01g38270, LOC_Os03g32050, LOC_Os05g43890, LOC_Os01g01740, LOC_Os06g20400, LOC_Os07g43120, LOC_Os01g72360, LOC_Os06g07540, LOC_Os01g07540, LOC_Os06g22100, LOC_Os05g11070,
LOC_Os03g02762, LOC_Os05g31730, LOC_Os03g49310, LOC_Os08g10340, LOC_Os10g04580, LOC_Os02g05820, LOC_Os08g36188, LOC_Os12g39320, ChrSy.fgenesh.gene.58, LOC_Os12g30480, LOC_Os11g47630, LOC_Os04g30030, LOC_Os07g34400, LOC_Os05g19640, LOC_Os10g38820, LOC_Os04g48710, LOC_Os03g27530, LOC_Os04g23070, LOC_Os11g32020, LOC_Os04g32320, LOC_Os06g19250, LOC_Os05g34550, LOC_Os07g43980, LOC_Os04g30420, LOC_Os06g06620,
LOC_Os09g15190, LOC_Os04g41180, LOC_Os03g61310, LOC_Os03g61980, LOC_Os04g10150, LOC_Os12g39880, LOC_Os05g31780, LOC_Os04g25360, LOC_Os04g29030, LOC_Os11g36400, LOC_Os01g41930, LOC_Os07g39460, LOC_Os05g51470, LOC_Os05g29950, LOC_Os05g35800, LOC_Os05g46340, LOC_Os12g03700, LOC_Os12g31490, LOC_Os01g14250, LOC_Os10g27274, LOC_Os10g14194, LOC_Os02g51460, LOC_Os02g50420, LOC_Os11g39030, LOC_Os06g18000,
LOC_Os06g47720, LOC_Os11g03880, LOC_Os07g05540, LOC_Os03g58420, LOC_Os10g30090, LOC_Os06g05880, LOC_Os01g72590, LOC_Os06g32220, LOC_Os01g01925, LOC_Os11g16280, LOC_Os04g55850, LOC_Os11g47944, LOC_Os03g61170, LOC_Os02g15420, LOC_Os02g49070, LOC_Os07g02310, LOC_Os01g20950, LOC_Os08g08130, LOC_Os06g34070, LOC_Os04g01650, LOC_Os07g26600, LOC_Os02g36090, LOC_Os02g36264, LOC_Os07g49120, LOC_Os02g12350,
LOC_Os11g05830, LOC_Os05g31254, LOC_Os06g42140, LOC_Os10g25870, LOC_Os07g36750, LOC_Os03g27190, LOC_Os03g52130, LOC_Os10g16890, LOC_Os11g07190, LOC_Os04g14450, LOC_Os03g37878, LOC_Os10g37630, LOC_Os04g56130, LOC_Os04g57330, LOC_Os04g03830, LOC_Os04g38720, LOC_Os06g13090, LOC_Os06g44040, LOC_Os08g10070, LOC_Os01g62510, LOC_Os01g21440, LOC_Os04g52380, LOC_Os03g01700, LOC_Os04g03050, LOC_Os05g04584,
LOC_Os06g29540, LOC_Os01g03310, LOC_Os04g47810, LOC_Os01g62570, LOC_Os05g06650, LOC_Os02g41920, LOC_Os04g17980, LOC_Os09g09270, LOC_Os12g42090, LOC_Os11g04840, LOC_Os06g04410, LOC_Os01g36080, LOC_Os03g38710, LOC_Os03g61090, LOC_Os12g40300, LOC_Os03g10360, LOC_Os11g38040, LOC_Os12g09070, LOC_Os12g05900, LOC_Os06g33370, LOC_Os08g01080, LOC_Os01g15240, LOC_Os11g10940, LOC_Os05g18940, LOC_Os10g40590,
LOC_Os01g23620, LOC_Os01g52330, LOC_Os11g32500, LOC_Os02g21170, LOC_Os05g38410, LOC_Os01g37020, LOC_Os06g02240, LOC_Os01g62490, LOC_Os05g29790, LOC_Os04g21750, LOC_Os11g38840, LOC_Os01g68960, LOC_Os06g30650, LOC_Os12g44020, LOC_Os06g49800, LOC_Os04g31110, LOC_Os10g29120, LOC_Os07g46780, LOC_Os07g31560, LOC_Os05g48140, LOC_Os05g32330, LOC_Os03g50860, LOC_Os06g19010, LOC_Os03g55890, LOC_Os06g30500,
LOC_Os03g05049, LOC_Os03g39980, LOC_Os11g44670, LOC_Os02g20620, LOC_Os02g38880, LOC_Os11g43410, LOC_Os07g34270, LOC_Os03g59590, LOC_Os02g10940, LOC_Os05g04150, LOC_Os03g24090, LOC_Os01g38000, LOC_Os06g07350, LOC_Os12g37770, LOC_Os09g23710, LOC_Os03g39598, LOC_Os01g65080, LOC_Os09g35790, LOC_Os09g29200, LOC_Os02g38900, LOC_Os03g01230, LOC_Os03g27460, LOC_Os07g29810, LOC_Os12g10660, LOC_Os12g32880,
LOC_Os03g29360, LOC_Os07g06700, LOC_Os04g17600, LOC_Os03g41400, LOC_Os08g33200, LOC_Os10g30930, LOC_Os06g17490, LOC_Os04g52684, LOC_Os02g56420, LOC_Os05g38590, LOC_Os05g14960, LOC_Os03g53730, LOC_Os09g11970, LOC_Os04g14304, LOC_Os01g74410, LOC_Os12g09240, LOC_Os10g24800, LOC_Os02g53140, LOC_Os08g04100, LOC_Os09g21250, LOC_Os12g04710, LOC_Os01g15910, LOC_Os04g22870, LOC_Os07g03680, LOC_Os01g71060,
LOC_Os11g30770, LOC_Os09g37710, LOC_Os10g24020, LOC_Os02g15960, LOC_Os01g70370, LOC_Os04g41360, LOC_Os03g63990, LOC_Os06g44420, LOC_Os04g23280, LOC_Os11g05880, LOC_Os01g48560, LOC_Os02g04620, LOC_Os04g41260, LOC_Os09g15389, LOC_Os04g26260, LOC_Os10g39020, LOC_Os01g36820, LOC_Os12g14670, LOC_Os03g05710, LOC_Os10g29110, LOC_Os02g38940, LOC_Os11g05780, LOC_Os02g40270, LOC_Os07g33150, LOC_Os11g41230,
LOC_Os07g44200, LOC_Os12g32790, LOC_Os01g15530, LOC_Os11g37530, LOC_Os03g10900, LOC_Os01g64830, LOC_Os01g72760, LOC_Os08g16430, LOC_Os06g18800, LOC_Os03g11680, LOC_Os05g07420, LOC_Os02g02000, LOC_Os08g03320, LOC_Os11g39260, LOC_Os02g05940, LOC_Os05g08990, LOC_Os03g05620, LOC_Os07g35510, LOC_Os08g16820, LOC_Os11g27430, LOC_Os06g04500, LOC_Os11g39254, LOC_Os12g39330, LOC_Os02g35440, LOC_Os01g27130,
LOC_Os03g47270, LOC_Os03g40300, LOC_Os08g31569, LOC_Os12g31800, LOC_Os02g18954, LOC_Os09g33970, LOC_Os12g32250, LOC_Os02g29300, LOC_Os06g06570, LOC_Os04g29560, LOC_Os08g44460, LOC_Os08g28880, LOC_Os06g07360, LOC_Os02g13030, LOC_Os02g06290, LOC_Os10g25420, LOC_Os11g19070, LOC_Os04g54759, LOC_Os12g01690, LOC_Os01g01160, LOC_Os02g43210, LOC_Os06g15730, LOC_Os06g50530, LOC_Os08g08710, LOC_Os09g16995,
LOC_Os11g04900, LOC_Os02g02970, LOC_Os05g07140, LOC_Os05g23490, LOC_Os06g39870, LOC_Os07g26730, LOC_Os05g38420, LOC_Os01g05540, LOC_Os04g42540, LOC_Os07g01260, LOC_Os05g44990, LOC_Os05g03410, LOC_Os07g29570, LOC_Os04g11220, LOC_Os06g08910, LOC_Os01g70000, LOC_Os03g48235, LOC_Os06g44310, LOC_Os03g20850, LOC_Os02g27210, LOC_Os08g13430, LOC_Os05g01890, LOC_Os11g45130, LOC_Os12g07830, LOC_Os07g01420,
LOC_Os11g45820, LOC_Os07g25870, LOC_Os07g28640, LOC_Os04g08290, LOC_Os03g30200, LOC_Os01g43550, LOC_Os09g31260, LOC_Os03g33012, LOC_Os08g43440, LOC_Os11g43520, LOC_Os03g08770, LOC_Os07g28940, LOC_Os12g44190, LOC_Os01g49380, LOC_Os07g44110, LOC_Os08g10410, LOC_Os10g39770, LOC_Os10g37100, LOC_Os08g14070, LOC_Os11g44680, LOC_Os04g34720, LOC_Os05g50710, LOC_Os12g34920, LOC_Os01g11660, LOC_Os01g59050,
LOC_Os03g51556, LOC_Os08g44350, LOC_Os03g40310, LOC_Os08g40940, LOC_Os10g29590, LOC_Os03g13250, LOC_Os03g09920, LOC_Os07g40810, LOC_Os03g35940, LOC_Os11g16420, LOC_Os01g66280, LOC_Os03g64060, LOC_Os05g23140, LOC_Os06g50499, LOC_Os11g15230, LOC_Os12g40180, LOC_Os02g36520, LOC_Os04g01510, LOC_Os07g19410, LOC_Os06g45630, LOC_Os05g01090, LOC_Os11g42360, LOC_Os12g06100, LOC_Os06g12280, LOC_Os01g24370,
LOC_Os05g43220, LOC_Os02g13710, LOC_Os05g29750, LOC_Os09g20700, LOC_Os12g37600, LOC_Os11g17440, LOC_Os04g30840, LOC_Os06g37590, LOC_Os06g47570, LOC_Os01g41430, LOC_Os06g24720, LOC_Os10g01100, LOC_Os02g35680, LOC_Os12g32710, LOC_Os02g55530, LOC_Os10g06610, LOC_Os01g20940, LOC_Os05g01880, LOC_Os06g12730, LOC_Os11g05240, LOC_Os01g59550, LOC_Os04g25990, LOC_Os04g31360, LOC_Os06g47580, LOC_Os02g37210,
LOC_Os08g43000, LOC_Os01g59440, LOC_Os04g44950, LOC_Os05g31170, LOC_Os04g30660, LOC_Os05g03590, LOC_Os08g05590, LOC_Os10g39560, LOC_Os11g07230, LOC_Os07g07780, LOC_Os07g08190, LOC_Os11g24170, LOC_Os07g38970, LOC_Os01g62514, LOC_Os03g53740, LOC_Os05g36300, LOC_Os02g41900, LOC_Os07g02674, LOC_Os05g50920, LOC_Os04g44020, LOC_Os11g45940, LOC_Os12g39630, LOC_Os07g05660, LOC_Os03g63050, LOC_Os01g58080,
LOC_Os06g03440, LOC_Os10g05130, LOC_Os08g06360, LOC_Os02g35920, LOC_Os12g39230, LOC_Os09g09260, LOC_Os08g39170, LOC_Os02g57580, LOC_Os11g39830, LOC_Os08g06250, LOC_Os01g33360, LOC_Os03g16960, LOC_Os05g02010, LOC_Os01g52250, LOC_Os03g58970, LOC_Os12g13010, LOC_Os10g03760, LOC_Os07g38610, LOC_Os04g51792, LOC_Os01g53810, LOC_Os05g08490, LOC_Os11g23930, LOC_Os06g08110, LOC_Os09g23560, LOC_Os03g25470,
LOC_Os07g08350, LOC_Os07g03030, LOC_Os07g02120, LOC_Os10g11012, LOC_Os06g43670, LOC_Os01g70170, LOC_Os01g73250, LOC_Os06g36270, LOC_Os02g58100, LOC_Os06g08230, LOC_Os06g05020, LOC_Os08g10350, LOC_Os02g06370, LOC_Os06g25190, LOC_Os01g65440, LOC_Os05g50700, LOC_Os01g37530, LOC_Os10g18460, LOC_Os02g33500, LOC_Os04g30250, LOC_Os02g02530, LOC_Os08g08750, LOC_Os07g44780, LOC_Os06g22060, LOC_Os02g29740,
LOC_Os08g31840, LOC_Os12g43990, LOC_Os09g26190, LOC_Os06g42740, LOC_Os08g29630, LOC_Os04g27300
